Protein biosynthesis > organelle machinery > mitochondrial ribosome > small ribosomal subunit proteome > component mtRPS18
Aquilegia oxysepala, MapMan bin assignment (PLAZA 5.0)

Identifier: 17.7.1.2.16
Parent bin: Protein biosynthesis > organelle machinery > mitochondrial ribosome > small ribosomal subunit proteome

Genes assigned to this bin (1):
- Aqoxy4G02545
